Organism: Papaver somniferum. Proteins placed by automatic annotation (unreviewed entries).

Member: prostaglandin-E synthase (EC 5.3.99.3). Genes: C5167_037887 (A0A4Y7I808), C5167_014074 (A0A4Y7J591), C5167_010419 (A0A4Y7K1K7)
  prostaglandin H2 = prostaglandin E2 [RHEA:12893]
  prostaglandin H2 = (12S)-hydroxy-(5Z,8E,10E)-heptadecatrienoate + malonaldehyde [RHEA:48644]

Pathway: prostaglandin biosynthesis (lipid metabolism) in Papaver somniferum.
